EMBL GEMs Streptococcus phocae subsp salmonis C 4: Nucleotides and nucleic acids
Organism: Streptococcus phocae subsp salmonis C 4
7 reactions and 3 genes.
The model file names no subsystems; reactions are grouped by the subsystem or pathway that their identifiers have in BiGG, VMH, KEGG or MetaCyc, so a group may be only a fragment of its pathway.

1. Deoxycytidine kinase (ADADir), EC 2.7.1.145, 2.7.1.213, 2.7.1.74
   ATP + Deoxycytidine → ADP + DCMP + H+  (cytosol)
   Genes: WP_037595413.1

2. NAD kinase  GTP (NADK1), EC 2.7.1.23
   GTP + NAD+ → GDP + H+ + NADP+  (cytosol)
   Genes: WP_037594155.1

3. NAD kinase  dATP (NADK2), EC 2.7.1.23
   DATP + NAD+ → DADP + H+ + NADP+  (cytosol)
   Genes: WP_037594155.1

4. NAD kinase  dGTP (NADK3), EC 2.7.1.23
   DGTP + NAD+ → DGDP + H+ + NADP+  (cytosol)
   Genes: WP_037594155.1

5. NAD kinase  dCTP (NADK4), EC 2.7.1.23
   DCTP + NAD+ → DCDP + H+ + NADP+  (cytosol)
   Genes: WP_037594155.1

6. NAD kinase  dTTP (NADK5), EC 2.7.1.23
   DTTP + NAD+ → DTDP + H+ + NADP+  (cytosol)
   Genes: WP_037594155.1

7. Phosphoribosylaminoimidazole synthetase (PRAIS_1), EC 6.3.3.1
   ATP + 2-(Formamido)-N1-(5-phospho-D-ribosyl)acetamidine → ADP + 5-amino-1-(5-phospho-D-ribosyl)imidazole + H+ + Phosphate  (cytosol)
   Genes: WP_037595632.1

Genes: WP_037595413.1, WP_037594155.1, WP_037595632.1